Raoultella ornithinolytica 602815
=================================

Carbohydrate-active enzymes of this genome, by CAZy family (locus or protein name [GenBank protein]).
Taxonomy ID: 54291
Lineage: cellular organisms; Bacteria; Pseudomonadati; Pseudomonadota; Gammaproteobacteria; Enterobacterales; Enterobacteriaceae; Klebsiella
Glycoside Hydrolases (GH) in 70 proteins; GlycosylTransferases (GT) in 48 proteins; Polysaccharide Lyases (PL) in 3 proteins; Carbohydrate Esterases (CE) in 5 proteins; Carbohydrate-Binding Modules (CBM) in 11 proteins

GH1
  SH585_12125 [WPJ14595.1]
  SH585_13175 [WPJ14783.1]
  SH585_06105 [WPJ13510.1]
  SH585_10960 [WPJ14391.1]
  SH585_09675 (AscB) [WPJ14154.1]
  SH585_24230 [WPJ11975.1]
  SH585_25880 [WPJ12272.1]
GH2
  SH585_14380 (EbgA) [WPJ10186.1]
  SH585_05050 [WPJ13322.1]
GH3
  SH585_00965 (NagZ) [WPJ15078.1]
  SH585_09635 (BglX) [WPJ14147.1]
  SH585_01995 [WPJ12760.1]
GH4
  SH585_20115 [WPJ11223.1]
  SH585_19480 [WPJ11106.1]
  SH585_01830 [WPJ12728.1]
  SH585_17105 [WPJ10691.1]
  SH585_17465 [WPJ10750.1]
GH5
  SH585_04745 [WPJ13267.1]
GH8
  SH585_16415 [WPJ10568.1]
  SH585_16365 (BcsZ) [WPJ10558.1]
GH13
  SH585_20125 (TreC) [WPJ11225.1]
  SH585_16645 [WPJ10606.1]
  SH585_08615 (AmyA) [WPJ13965.1]
GH18
  SH585_01660 [WPJ12694.1]
GH20
  SH585_20145 [WPJ11229.1]
GH23
  SH585_13520 (MltC) [WPJ14939.1]
  SH585_11285 (MltF) [WPJ14911.1]
  SH585_21360 (SltY) [WPJ11447.1]
  SH585_03265 [WPJ12997.1]
  SH585_19195 [WPJ11051.1]
  SH585_07955 (EmtA) [WPJ13845.1]
GH23+CBM50+CBM50
  SH585_22650 (MltD) [WPJ11681.1]
GH24
  SH585_04410 [WPJ14829.1]
  SH585_05400 [WPJ14848.1]
  SH585_03170 [WPJ12979.1]
  SH585_01455 [WPJ12656.1]
GH31
  SH585_25910 [WPJ12278.1]
GH32
  SH585_12985 [WPJ14750.1]
  SH585_24245 [WPJ11977.1]
GH36
  SH585_18005 [WPJ10847.1]
  SH585_14630 [WPJ10231.1]
GH37
  SH585_16305 [WPJ10546.1]
  SH585_07910 [WPJ13836.1]
GH39
  SH585_09245 [WPJ14074.1]
GH42
  SH585_19950 [WPJ11192.1]
  SH585_23665 [WPJ11872.1]
GH43
  SH585_21970 [WPJ11560.1]
GH43+CBM91
  SH585_20520 [WPJ11298.1]
  SH585_20320 [WPJ11263.1]
GH53
  SH585_23660 [WPJ11871.1]
GH63
  SH585_14405 (YgjK) [WPJ10191.1]
GH77
  SH585_15790 (MalQ) [WPJ10450.1]
GH78
  SH585_03685 [WPJ13071.1]
GH88
  SH585_13685 [WPJ10058.1]
GH102
  SH585_12765 (MltA) [WPJ14713.1]
GH103
  SH585_12045 (MltB) [WPJ14579.1]
GH105
  SH585_08450 [WPJ13937.1]
GH127
  SH585_16745 [WPJ10624.1]
GH154
  SH585_13695 [WPJ10060.1]
GH186
  SH585_00755 (MdoG) [WPJ12524.1]
  SH585_03025 [WPJ12953.1]
GHnc
  SH585_16640 [WPJ10605.1]
  SH585_02185 [WPJ12797.1]
  SH585_00915 (YceG) [WPJ12555.1]
GT2
  SH585_09155 [WPJ14060.1]
  SH585_16435 (BcsA) [WPJ10571.1]
  SH585_16860 [WPJ10646.1]
  SH585_09145 [WPJ14058.1]
  SH585_16165 (ArnC) [WPJ10520.1]
  SH585_16375 (BcsA) [WPJ10560.1]
  SH585_00760 (MdoH) [WPJ12525.1]
  SH585_16935 [WPJ10661.1]
  SH585_16090 [WPJ10505.1]
  SH585_09260 [WPJ14077.1]
  SH585_16925 [WPJ10659.1]
  SH585_22870 [WPJ11720.1]
GT4
  SH585_16915 [WPJ10657.1]
  SH585_09240 [WPJ14073.1]
  SH585_09250 [WPJ14075.1]
  SH585_09150 [WPJ14059.1]
  SH585_16920 [WPJ10658.1]
GT5
  SH585_15830 (GlgA) [WPJ10458.1]
GT9
  SH585_01595 [WPJ15083.1]
  SH585_16910 (RfaQ) [WPJ10656.1]
  SH585_14240 (fragment) [WPJ10158.1]
  SH585_16900 [WPJ10654.1]
  SH585_16885 (RfaC) [WPJ10651.1]
  SH585_14230 (fragment) [WPJ10156.1]
  SH585_16880 (RfaF) [WPJ10650.1]
GT19
  SH585_22500 (LpxB) [WPJ11659.1]
GT20
  SH585_08465 (OtsA) [WPJ13940.1]
GT26
  SH585_18430 (WecG) [WPJ10921.1]
GT28
  SH585_21870 (MurG) [WPJ11540.1]
GT30
  SH585_16930 (WaaA) [WPJ10660.1]
GT35
  SH585_15825 (GlgP) [WPJ10457.1]
  SH585_15795 (MalP) [WPJ10451.1]
GT51
  SH585_15695 (MrcA) [WPJ10431.1]
  SH585_22345 (MrcB) [WPJ11630.1]
  SH585_14950 (MtgA) [WPJ10291.1]
  SH585_11105 (PbpC) [WPJ14419.1]
  SH585_04440 (fragment) [WPJ13213.1]
GT56
  SH585_18420 [WPJ10919.1]
GT73
  SH585_16890 [WPJ10652.1]
GT83
  SH585_16150 (ArnT) [WPJ10517.1]
GT84+GH189+GH94
  SH585_02945 [WPJ12938.1]
GT111+GT8
  SH585_09165 [WPJ14062.1]
GT119
  SH585_25040 (MrdB) [WPJ12124.1]
  SH585_21865 (FtsW) [WPJ11539.1]
GT120
  SH585_18425 (WzyE) [WPJ10920.1]
GT121
  SH585_16895 [WPJ10653.1]
GTnc
  SH585_09255 [WPJ14076.1]
PL9
  SH585_17655 [WPJ10787.1]
PL22
  SH585_13010 [WPJ14755.1]
  SH585_12975 [WPJ14748.1]
CE4
  SH585_00400 (PuuE) [WPJ12461.1]
CE8
  SH585_25600 [WPJ12216.1]
CE9
  SH585_14615 (NagA) [WPJ10228.1]
  SH585_25190 (NagA) [WPJ12146.1]
CE11
  SH585_21900 (LpxC) [WPJ11546.1]
CBM34+GH13
  SH585_23225 (MalZ) [WPJ11787.1]
CBM41+CBM48+GH13
  SH585_22330 (PulA) [WPJ11627.1]
CBM48+GH13
  SH585_15845 (GlgB) [WPJ10461.1]
  SH585_15840 (GlgX) [WPJ10460.1]
CBM50
  SH585_13105 (ActS) [WPJ14770.1]
  SH585_12445 (NlpD) [WPJ14652.1]
  SH585_08360 (MepM) [WPJ13919.1]